A KEGG organism pathway
Organism: Rhodothermus marinus DSM 4252 (Prokaryotes > Bacteria > Rhodothermota > Rhodothermus)
Derived from the reference map by orthology, which does not show that the pathway is active here.

## Reactions
Penicillin => 6-Aminopenicillanate. Penicillin + H2O <=> Carboxylate + 6-Aminopenicillanate (R02170, EC 3.5.1.11). Catalysed by penicillin G amidase: Rmar_1724.
Penicillin => Penicilloic acid. Penicillin + H2O <=> Penicilloic acid (R06363, EC 3.5.2.6). Catalysed by beta-lactamase class A: Rmar_2815.

Name of this pathway: Penicillin and cephalosporin biosynthesis - Rhodothermus marinus DSM 4252
KEGG pathway rmr00311
Class: Metabolism > Biosynthesis of other secondary metabolites

Penicillins (Penams) and cephalosporins (cephems) are beta-lactam antibiotics containing 6-aminopenicillanate (6-APA) and 7-aminocephalosporanate (7-ACA) nuclei, respectively. 6-APA and 7-ACA are key intermediates for a variety of semisynthetic penicillin and cephalosporin derivatives. Penicillins are produced only by fungi, while cephalosporins (including cephamycins) are produced by fungi and bacteria. Both antibiotics are synthesized from L-2-aminoadipate, L-cysteine and L-valine through a common pathway. It starts with the condensation of these three amino acids by the non-ribosomal peptide synthetase to form the tripeptide delta-(L-2-aminoadipyl)-L-cysteinyl-D-valine (ACV). The linear ACV tripeptide is then converted to bicyclic isopenicillin N by isopenicillin N synthase, in which the beta-lactam ring is formed. Isopenicillin N is the branch point of penicillin and cephalosporin pathways.
